A KEGG organism pathway
Organism: Campylobacter ureolyticus (Prokaryotes > Bacteria > Campylobacterota > Campylobacter)
The steps and any description are KEGG's general ones. This genome's genes are matched to them by orthology.

Reaction sequence 1 (genes listed for only part of it):
Step 1: UDP-N-acetyl-alpha-D-glucosamine => UDP-3-O-(3-hydroxytetradecanoyl)-N-acetylglucosamine. (3R)-3-Hydroxytetradecanoyl-[acyl-carrier protein] + UDP-N-acetyl-alpha-D-glucosamine <=> Acyl-carrier protein + UDP-3-O-(3-hydroxytetradecanoyl)-N-acetylglucosamine (R04567, EC 2.3.1.129). Catalysed by UDP-N-acetylglucosamine acyltransferase: lpxA (CUREO_0083).
Step 2: UDP-3-O-(3-hydroxytetradecanoyl)-N-acetylglucosamine => UDP-3-O-(3-hydroxytetradecanoyl)-D-glucosamine. UDP-3-O-(3-hydroxytetradecanoyl)-N-acetylglucosamine + H2O <=> UDP-3-O-(3-hydroxytetradecanoyl)-D-glucosamine + Acetate (R04587, EC 3.5.1.108). Catalysed by UDP-3-O-[3-hydroxymyristoyl] N-acetylglucosamine deacetylase: lpxC (CUREO_0271).
Step 3: UDP-3-O-(3-hydroxytetradecanoyl)-D-glucosamine => UDP-2,3-bis(3-hydroxytetradecanoyl)glucosamine. UDP-3-O-(3-hydroxytetradecanoyl)-D-glucosamine + (3R)-3-Hydroxytetradecanoyl-[acyl-carrier protein] <=> UDP-2,3-bis(3-hydroxytetradecanoyl)glucosamine + Acyl-carrier protein (R04550, EC 2.3.1.191). Catalysed by UDP-3-O-[3-hydroxymyristoyl] glucosamine N-acyltransferase: lpxD (CUREO_0871).
Step 4: UDP-2,3-bis(3-hydroxytetradecanoyl)glucosamine => Lipid X. UDP-2,3-bis(3-hydroxytetradecanoyl)glucosamine + H2O <=> UMP + Lipid X (R04549, EC 3.6.1.54). Catalysed by UDP-2,3-diacylglucosamine hydrolase: lpxH (CUREO_1471).
Step 5: UDP-2,3-bis(3-hydroxytetradecanoyl)glucosamine + Lipid X => Lipid A disaccharide. UDP-2,3-bis(3-hydroxytetradecanoyl)glucosamine + Lipid X <=> UDP + Lipid A disaccharide (R04606, EC 2.4.1.182). Catalysed by lipid-A-disaccharide synthase: lpxB (CUREO_1474).
Step 6: Lipid A disaccharide => 2,3,2'3'-Tetrakis(3-hydroxytetradecanoyl)-D-glucosaminyl-1,6-beta-D-glucosamine 1,4'-bisphosphate. ATP + Lipid A disaccharide <=> ADP + 2,3,2'3'-Tetrakis(3-hydroxytetradecanoyl)-D-glucosaminyl-1,6-beta-D-glucosamine 1,4'-bisphosphate (R04657, EC 2.7.1.130). Catalysed by tetraacyldisaccharide 4'-kinase: lpxK (CUREO_1007).
Step 7: 2,3,2'3'-Tetrakis(3-hydroxytetradecanoyl)-D-glucosaminyl-1,6-beta-D-glucosamine 1,4'-bisphosphate => 3-Deoxy-D-manno-octulosonyl-lipid IV(A). 2,3,2'3'-Tetrakis(3-hydroxytetradecanoyl)-D-glucosaminyl-1,6-beta-D-glucosamine 1,4'-bisphosphate + CMP-3-deoxy-D-manno-octulosonate <=> 3-Deoxy-D-manno-octulosonyl-lipid IV(A) + CMP (R04658, EC 2.4.99.12). Catalysed by 3-deoxy-D-manno-octulosonic-acid transferase: kdtA (CUREO_0379).
Step 8: 3-Deoxy-D-manno-octulosonyl-lipid IV(A) => KDO2-lipid IVA. 3-Deoxy-D-manno-octulosonyl-lipid IV(A) + CMP-3-deoxy-D-manno-octulosonate <=> KDO2-lipid IVA + CMP (R05074, EC 2.4.99.13). Catalysed by 3-deoxy-D-manno-octulosonic-acid transferase: kdtA.
Step 9: KDO2-lipid IVA => Lauroyl-KDO2-lipid IV(A). Dodecanoyl-[acyl-carrier protein] + KDO2-lipid IVA <=> Lauroyl-KDO2-lipid IV(A) + Acyl-carrier protein (R05146, EC 2.3.1.241). Catalysed by Kdo2-lipid IVA lauroyltransferase/acyltransferase: waaM (CUREO_1093).
Step 10: Lauroyl-KDO2-lipid IV(A) => KDO2-lipid A. Reaction R05075. No gene is listed for this step.

Further reactions:
* Octadecanoyl-[acyl-carrier protein] + H. pylori KDO2-lipid IVA <=> Stearoyl-KDO2-lipid IVA + Acyl-carrier protein (R12193, EC 2.3.1.-). Catalysed by Kdo2-lipid IVA lauroyltransferase/acyltransferase: waaM.
* 3-Deoxy-D-manno-octulosonyl-lipid IV(A) + CMP-3-deoxy-D-manno-octulosonate <=> Di[3-deoxy-D-manno-octulosonyl]-lipid IV(A) + CMP (R06285, EC 2.4.99.13). Catalysed by 3-deoxy-D-manno-octulosonic-acid transferase: kdtA.

Other genes on the map:
* waaC (CUREO_1092): heptosyltransferase I [K02841; EC 2.4.99.23]
* waaF (CUREO_1104): heptosyltransferase II [K02843; EC 2.4.99.24]
* waaQ (CUREO_1095): heptosyltransferase III [K02849; EC 2.4.99.25]
* CUREO_1103: glycosyltransferase, family 1 [K02844; EC 2.4.1.-]

The pathway described above: Lipopolysaccharide biosynthesis - Campylobacter ureolyticus
KEGG pathway cure00540
Class: Metabolism > Glycan biosynthesis and metabolism
